Siroheme biosynthesis in Deinococcus gobiensis I-0

Class: Porphyrin-containing compound metabolism. Proteins placed by automatic annotation (unreviewed entries).

Sub-pathway: sirohydrochlorin from precorrin-2
Step 1 of 1: precorrin-2 dehydrogenase (EC 1.3.1.76). Genes: cysG (DGo_CA2388, H8H003)
  precorrin-2 + NAD(+) = sirohydrochlorin + NADH + 2 H(+) [RHEA:15613]
